GDP-L-fucose biosynthesis I (from GDP-D-mannose)

Organism: Solanum tuberosum
Source: PotatoCyc table of 20230103 (computationally predicted pathway/genome database)

Identifier: PWY-66
Synonyms: GDP-L-fucose biosynthesis I (de novo synthesis)
Pathway class: GDP-sugar Biosynthesis
Linked pathways: GDP-α-D-mannose -> GDP-mannose biosynthesis; GDP-α-D-mannose -> GDP-mannose biosynthesis
Evidence in the reference record: experimental

Summary (from the reference record of this pathway):
General Information: L-Fucose is an important monosaccharide found in a diverse array of organisms. It is a carbohydrate component of bacterial lipopolysaccharides, mammalian and plant glycoproteins (such as the human antigenic glycoproteins or glycolipids of erythrocyte membranes) and various plant cell wall polysaccharides. It is found in xyloglucans and rhamnogalacturonans I and II. Fucosylation is performed by fucosyltransferases which require the activated form GDP-L-fucose (GDP-Fuc) as the donor substrate. The formation of UDP-Fuc occurs via two routes: a) a de novo synthesis route from GDP-D-mannose (this pathway), and b) a salvage pathway leading to the formation of UDP-Fuc from free L-fucose (GDP-L-fucose biosynthesis II (from L-fucose)). Key Notes on the Enzymes: The de novo synthesis of GDP-Fuc from GDP-D-mannose (GDP-Man) comprises three catalytic steps, a 4,6-dehydration, a 3,5-epimerization, and a 4-reduction. The first reaction step is catalyzed by GDP-D-mannose-4,6-dehydratase which involved the formation of the intermediate GDP-4-keto-6-deoxy-D-mannose. In Arabidopsis, the MUR1 encodes a protein which was shown to possess this catalytic activity. In Arabidopsis, E.coli and humans, the second and third reactions steps have been shown to be catalyzed by a single bifunctional polypeptide: GDP-4-keto-6-deoxymannose-3,5-epimerase-4-reductase [PMID 12881408, 9525924, 8910301]. The coexpression of Arabidopsis thaliana MUR1 and GER1 (encoding for GDP-4-keto-6-deoxymannose-3,5-epimerase-4-reductase) genes in yeast cells led to the production of GDP-Fuc from GDP-Man [PMID 12881408].

Reactions in order:
1. GDP-α-D-mannose => GDP-4-dehydro-α-D-rhamnose + H2O (EC 4.2.1.47; GDPMANDEHYDRA-RXN)
   enzyme: GDP-mannose 4,6-dehydratase, encoded by Soltu.DM.02G024120, Soltu.DM.03G032520
2. GDP-4-dehydro-α-D-rhamnose => GDP-4-dehydro-6-deoxy-β-L-galactose (EC 5; FCLEPIM-RXN)
   enzyme: enzyme, encoded by Soltu.DM.07G001190
3. GDP-4-dehydro-6-deoxy-β-L-galactose + NADPH + H+ => GDP-β-L-fucose + NADP+ (EC 1; FCLREDUCT-RXN)
   enzyme: enzyme, encoded by Soltu.DM.07G001190

Genes (3): Soltu.DM.02G024120, Soltu.DM.03G032520, Soltu.DM.07G001190
